# Protein translocation > chloroplast > thylakoid membrane SRP insertion system > membrane insertase (ALB3/ALB4)

Organism: Erigeron canadensis
Source: MapMan bin assignment (PLAZA 5.0)

Genes assigned to this bin (2):
- ECA248G2395
- ECA233G3506

Identifier: 23.1.7.5
Parent bin: Protein translocation > chloroplast > thylakoid membrane SRP insertion system
